D-alanine biosynthesis in Methylobacterium nonmethylotrophicum

Class: Amino-acid biosynthesis. Proteins placed by automatic annotation (unreviewed entries).

Sub-pathway: D-alanine from L-alanine
Step 1 of 1: alanine racemase (EC 5.1.1.1). Genes: alr (EU555_00955, A0A4Z0NWY4)
  L-alanine = D-alanine [RHEA:20249]
